Organism: Nesterenkonia sphaerica. Proteins placed by automatic annotation (unreviewed entries).

Sub-pathway: (S)-tetrahydrodipicolinate from L-aspartate
Step 1 of 4: aspartate kinase (EC 2.7.2.4). Genes: FEF27_03510 (A0A5R9ALS5)
  L-aspartate + ATP = 4-phospho-L-aspartate + ADP [RHEA:23776]
Step 3 of 4: 4-hydroxy-tetrahydrodipicolinate synthase (EC 4.3.3.7). Genes: dapA (FEF27_07715, A0A5R9AA66)
  L-aspartate 4-semialdehyde + pyruvate = (2S,4S)-4-hydroxy-2,3,4,5-tetrahydrodipicolinate + H2O + H(+) [RHEA:34171]
Step 4 of 4: 4-hydroxy-tetrahydrodipicolinate reductase (EC 1.17.1.8). Genes: dapB (FEF27_07745, A0A5R9A9T6)
  (S)-2,3,4,5-tetrahydrodipicolinate + NAD(+) + H2O = (2S,4S)-4-hydroxy-2,3,4,5-tetrahydrodipicolinate + NADH + H(+) [RHEA:35323]
  (S)-2,3,4,5-tetrahydrodipicolinate + NADP(+) + H2O = (2S,4S)-4-hydroxy-2,3,4,5-tetrahydrodipicolinate + NADPH + H(+) [RHEA:35331]

Sub-pathway: LL-2,6-diaminopimelate from (S)-tetrahydrodipicolinate (succinylase route)
Step 1 of 3: 2,3,4,5-tetrahydropyridine-2,6-dicarboxylate N-succinyltransferase (EC 2.3.1.117). Genes: dapD (FEF27_07315, A0A5R9AD93)
  (S)-2,3,4,5-tetrahydrodipicolinate + succinyl-CoA + H2O = (S)-2-succinylamino-6-oxoheptanedioate + CoA [RHEA:17325]

Sub-pathway: DL-2,6-diaminopimelate from LL-2,6-diaminopimelate
Step 1 of 1: diaminopimelate epimerase (EC 5.1.1.7). Genes: dapF (FEF27_07650, A0A5R9A9S1)
  (2S,6S)-2,6-diaminopimelate = meso-2,6-diaminopimelate [RHEA:15393]

Sub-pathway: L-lysine from DL-2,6-diaminopimelate
Step 1 of 1: diaminopimelate decarboxylase (EC 4.1.1.20). Genes: lysA (FEF27_08525, A0A5R9ABW4)
  meso-2,6-diaminopimelate + H(+) = L-lysine + CO2 [RHEA:15101]

Pathway: L-lysine biosynthesis via DAP pathway (amino-acid biosynthesis) in Nesterenkonia sphaerica.
